# NP+001092197
Organism: Rattus norvegicus (translated from human by orthology)
Evidence: text mining, prediction, high-throughput screens or automatic expansion of pathway diagrams; not curated as such by hand
Identifier: NP_001092197

Text-mined or predicted regulation:
1. Phosphorylation at Ser166 by Cdk1 [KEA; PMID 17570479]